Pathway: Metabolism of xenobiotics by cytochrome P450 - Apis laboriosa (Himalayan honeybee)
KEGG pathway alab00980
Organism: Apis laboriosa (Himalayan honeybee) (Eukaryotes > Animals > Insects > Hymenoptera)
Derived from the reference map by orthology, which does not show that the pathway is active here.
Class: Metabolism > Xenobiotics biodegradation and metabolism

Reactions:
- (1R,2S)-Naphthalene 1,2-oxide => (1R)-Hydroxy-(2R)-glutathionyl-1,2-dihydronaphthalene. (1R,2S)-Naphthalene 1,2-oxide + Glutathione <=> (1R)-Hydroxy-(2R)-glutathionyl-1,2-dihydronaphthalene (R07002, EC 2.5.1.18). Catalysed by glutathione S-transferase: 122715950, gfzf (122712459), 122718979, 122720119, 122714585, 122719687; prostaglandin-H2 D-isomerase / glutathione transferase: GstS4 (122712562), 122720326, GstS1 (122720321).
- 1,2-Dihydronaphthalene-1,2-diol => Naphthalene-1,2-diol. 1,2-Dihydronaphthalene-1,2-diol + NADP+ <=> Naphthalene-1,2-diol + NADPH + H+ (R07015, EC 1.3.1.20). Catalysed by dihydrodiol dehydrogenase / D-xylose 1-dehydrogenase (NADP): 122714576.
- (1S,2R)-Naphthalene 1,2-oxide => (1R)-Glutathionyl-(2R)-hydroxy-1,2-dihydronaphthalene. (1S,2R)-Naphthalene 1,2-oxide + Glutathione <=> (1R)-Glutathionyl-(2R)-hydroxy-1,2-dihydronaphthalene (R07003, EC 2.5.1.18). Catalysed by glutathione S-transferase: 122715950, gfzf, 122718979, 122720119, 122714585, 122719687; prostaglandin-H2 D-isomerase / glutathione transferase: GstS4, 122720326, GstS1.
- (1S,2R)-Naphthalene 1,2-oxide => (1S)-Hydroxy-(2S)-glutathionyl-1,2-dihydronaphthalene. (1S,2R)-Naphthalene 1,2-oxide + Glutathione <=> (1S)-Hydroxy-(2S)-glutathionyl-1,2-dihydronaphthalene (R07004, EC 2.5.1.18). Catalysed by glutathione S-transferase: 122715950, gfzf, 122718979, 122720119, 122714585, 122719687; prostaglandin-H2 D-isomerase / glutathione transferase: GstS4, 122720326, GstS1.
- 1-Nitronaphthalene-7,8-oxide => 1-Nitro-7-hydroxy-8-glutathionyl-7,8-dihydronaphthalene. 1-Nitronaphthalene-7,8-oxide + Glutathione <=> 1-Nitro-7-hydroxy-8-glutathionyl-7,8-dihydronaphthalene (R07023, EC 2.5.1.18). Catalysed by glutathione S-transferase: 122715950, gfzf, 122718979, 122720119, 122714585, 122719687; prostaglandin-H2 D-isomerase / glutathione transferase: GstS4, 122720326, GstS1.
- 1-Nitronaphthalene-7,8-oxide => 1-Nitro-7-glutathionyl-8-hydroxy-7,8-dihydronaphthalene. 1-Nitronaphthalene-7,8-oxide + Glutathione <=> 1-Nitro-7-glutathionyl-8-hydroxy-7,8-dihydronaphthalene (R07024, EC 2.5.1.18). Catalysed by glutathione S-transferase: 122715950, gfzf, 122718979, 122720119, 122714585, 122719687; prostaglandin-H2 D-isomerase / glutathione transferase: GstS4, 122720326, GstS1.
- 1-Nitronaphthalene-5,6-oxide => 1-Nitro-5-hydroxy-6-glutathionyl-5,6-dihydronaphthalene. 1-Nitronaphthalene-5,6-oxide + Glutathione <=> 1-Nitro-5-hydroxy-6-glutathionyl-5,6-dihydronaphthalene (R07025, EC 2.5.1.18). Catalysed by glutathione S-transferase: 122715950, gfzf, 122718979, 122720119, 122714585, 122719687; prostaglandin-H2 D-isomerase / glutathione transferase: GstS4, 122720326, GstS1.
- 1-Nitronaphthalene-5,6-oxide => 1-Nitro-5-glutathionyl-6-hydroxy-5,6-dihydronaphthalene. 1-Nitronaphthalene-5,6-oxide + Glutathione <=> 1-Nitro-5-glutathionyl-6-hydroxy-5,6-dihydronaphthalene (R07026, EC 2.5.1.18). Catalysed by glutathione S-transferase: 122715950, gfzf, 122718979, 122720119, 122714585, 122719687; prostaglandin-H2 D-isomerase / glutathione transferase: GstS4, 122720326, GstS1.
- Bromobenzene-3,4-oxide => 3,4-Dihydro-3-hydroxy-4-S-glutathionyl bromobenzene. Bromobenzene-3,4-oxide + Glutathione <=> 3,4-Dihydro-3-hydroxy-4-S-glutathionyl bromobenzene (R07069, EC 2.5.1.18). Catalysed by glutathione S-transferase: 122715950, gfzf, 122718979, 122720119, 122714585, 122719687; prostaglandin-H2 D-isomerase / glutathione transferase: GstS4, 122720326, GstS1.
- Bromobenzene-2,3-oxide => 2,3-Dihydro-2-S-glutathionyl-3-hydroxy bromobenzene. Bromobenzene-2,3-oxide + Glutathione <=> 2,3-Dihydro-2-S-glutathionyl-3-hydroxy bromobenzene (R07070, EC 2.5.1.18). Catalysed by glutathione S-transferase: 122715950, gfzf, 122718979, 122720119, 122714585, 122719687; prostaglandin-H2 D-isomerase / glutathione transferase: GstS4, 122720326, GstS1.
- Benzo[a]pyrene-7,8-dihydrodiol => 7,8-Dihydro-7-hydroxy-8-S-glutathionyl-benzo[a]pyrene. Benzo[a]pyrene-7,8-dihydrodiol + Glutathione <=> 7,8-Dihydro-7-hydroxy-8-S-glutathionyl-benzo[a]pyrene + H2O (R07084, EC 2.5.1.18). Catalysed by glutathione S-transferase: 122715950, gfzf, 122718979, 122720119, 122714585, 122719687; prostaglandin-H2 D-isomerase / glutathione transferase: GstS4, 122720326, GstS1.
- Benzo[a]pyrene-4,5-oxide => 4,5-Dihydro-4-hydroxy-5-S-glutathionyl-benzo[a]pyrene. Benzo[a]pyrene-4,5-oxide + Glutathione <=> 4,5-Dihydro-4-hydroxy-5-S-glutathionyl-benzo[a]pyrene (R07083, EC 2.5.1.18). Catalysed by glutathione S-transferase: 122715950, gfzf, 122718979, 122720119, 122714585, 122719687; prostaglandin-H2 D-isomerase / glutathione transferase: GstS4, 122720326, GstS1.
- 2,2-Dichloroacetaldehyde => S-(2,2-Dichloro-1-hydroxy)ethyl glutathione. 2,2-Dichloroacetaldehyde + Glutathione <=> S-(2,2-Dichloro-1-hydroxy)ethyl glutathione (R07091, EC 2.5.1.18). Catalysed by glutathione S-transferase: 122715950, gfzf, 122718979, 122720119, 122714585, 122719687; prostaglandin-H2 D-isomerase / glutathione transferase: GstS4, 122720326, GstS1.
- 1,1-Dichloroethylene epoxide => 2-(S-Glutathionyl)acetyl chloride. 1,1-Dichloroethylene epoxide + Glutathione <=> 2-(S-Glutathionyl)acetyl chloride + Hydrochloric acid (R07092, EC 2.5.1.18). Catalysed by glutathione S-transferase: 122715950, gfzf, 122718979, 122720119, 122714585, 122719687; prostaglandin-H2 D-isomerase / glutathione transferase: GstS4, 122720326, GstS1.
- 2-(S-Glutathionyl)acetyl chloride => 2-(S-Glutathionyl)acetyl glutathione. 2-(S-Glutathionyl)acetyl chloride + Glutathione <=> 2-(S-Glutathionyl)acetyl glutathione + Hydrochloric acid (R07094, EC 2.5.1.18). Catalysed by glutathione S-transferase: 122715950, gfzf, 122718979, 122720119, 122714585, 122719687; prostaglandin-H2 D-isomerase / glutathione transferase: GstS4, 122720326, GstS1.
- Chloroacetyl chloride => S-(2-Chloroacetyl)glutathione. Chloroacetyl chloride + Glutathione <=> S-(2-Chloroacetyl)glutathione + Hydrochloric acid (R07093, EC 2.5.1.18). Catalysed by glutathione S-transferase: 122715950, gfzf, 122718979, 122720119, 122714585, 122719687; prostaglandin-H2 D-isomerase / glutathione transferase: GstS4, 122720326, GstS1.
- Chloral hydrate => Trichloroacetate. Chloral hydrate + NAD+ <=> Trichloroacetate + NADH + H+ (R07104, EC 1.2.1.5). Catalysed by aldehyde dehydrogenase (NAD(P)+): Aldh-III (122713451).
- Chloral hydrate => Trichloroethanol. Chloral hydrate + NADH + H+ <=> Trichloroethanol + NAD+ + H2O (R07105, EC 1.1.1.1). Catalysed by S-(hydroxymethyl)glutathione dehydrogenase / alcohol dehydrogenase: Fdh (122710876).
- Trichloroethanol <=> Trichloroethanol glucuronide. Trichloroethanol + UDP-glucuronate <=> Trichloroethanol glucuronide + UDP (R07106, EC 2.4.1.17). Catalysed by glucuronosyltransferase: 122715970, 122716461, 122716484, 122716781, 122710818, 122720016, 122721137, 122721150, 122719709.
- Trichloroethene => S-(1,2-Dichlorovinyl)glutathione. Trichloroethene + Glutathione <=> S-(1,2-Dichlorovinyl)glutathione + Hydrochloric acid (R07100, EC 2.5.1.18). Catalysed by glutathione S-transferase: 122715950, gfzf, 122718979, 122720119, 122714585, 122719687; prostaglandin-H2 D-isomerase / glutathione transferase: GstS4, 122720326, GstS1.
- 2-Bromoacetaldehyde => S-(Formylmethyl)glutathione. 2-Bromoacetaldehyde + Glutathione <=> S-(Formylmethyl)glutathione + Hydrobromic acid (R07116, EC 2.5.1.18). Catalysed by glutathione S-transferase: 122715950, gfzf, 122718979, 122720119, 122714585, 122719687; prostaglandin-H2 D-isomerase / glutathione transferase: GstS4, 122720326, GstS1.
- 1,2-Dibromoethane => Glutathione episulfonium ion. 1,2-Dibromoethane + Glutathione + H+ <=> Glutathione episulfonium ion + 2 Hydrobromic acid (R07113, EC 2.5.1.18). Catalysed by glutathione S-transferase: 122715950, gfzf, 122718979, 122720119, 122714585, 122719687; prostaglandin-H2 D-isomerase / glutathione transferase: GstS4, 122720326, GstS1.
- Aflatoxin B1-exo-8,9-epoxide => Aflatoxin B1exo-8,9-epoxide-GSH. Aflatoxin B1-exo-8,9-epoxide + Glutathione <=> Aflatoxin B1exo-8,9-epoxide-GSH (R09409, EC 2.5.1.18). Catalysed by glutathione S-transferase: 122715950, gfzf, 122718979, 122720119, 122714585, 122719687; prostaglandin-H2 D-isomerase / glutathione transferase: GstS4, 122720326, GstS1.
- 4-(N-Nitrosomethylamino)-1-(3-pyridyl)-1-butanone => 4-(Methylnitrosamino)-1-(3-pyridyl)-1-butanol. 4-(N-Nitrosomethylamino)-1-(3-pyridyl)-1-butanone + NADPH + H+ <=> 4-(Methylnitrosamino)-1-(3-pyridyl)-1-butanol + NADP+ (R09420, EC 1.1.1.184). Catalysed by carbonyl reductase 1: 122712060.
- Links 4-(Methylnitrosamino)-1-(3-pyridyl)-1-butanol and 4-(Methylnitrosamino)-1-(3-pyridyl)-1-butanol glucuronide. 4-(Methylnitrosamino)-1-(3-pyridyl)-1-butanol + UDP-glucuronate <=> 4-(Methylnitrosamino)-1-(3-pyridyl)-1-butanol glucuronide + UDP (R09426, EC 2.4.1.17). Catalysed by glucuronosyltransferase: 122715970, 122716461, 122716484, 122716781, 122710818, 122720016, 122721137, 122721150, 122719709.
- Links 4-(Methylnitrosamino)-1-(3-pyridyl)-1-butanol and NNAL-N-glucuronide. 4-(Methylnitrosamino)-1-(3-pyridyl)-1-butanol + UDP-glucuronate <=> NNAL-N-glucuronide + UDP (R09427, EC 2.4.1.17). Catalysed by glucuronosyltransferase: 122715970, 122716461, 122716484, 122716781, 122710818, 122720016, 122721137, 122721150, 122719709.
